A KEGG organism pathway
Organism: Marinomonas primoryensis (Prokaryotes > Bacteria > other Gammaproteobacteria > Marinomonas)
The steps and any description are KEGG's general ones. This genome's genes are matched to them by orthology.

## Reactions
Propenoyl-CoA <=> 3-Hydroxypropionyl-CoA. 3-Hydroxypropionyl-CoA <=> Propenoyl-CoA + H2O (R03045, EC 4.2.1.17). Catalysed by enoyl-CoA hydratase: paaF (MP3633_1155); 3-hydroxyacyl-CoA dehydrogenase / enoyl-CoA hydratase / 3-hydroxybutyryl-CoA epimerase / enoyl-CoA isomerase: MP3633_2468.
3-Oxopropanoate => Acetyl-CoA. 3-Oxopropanoate + CoA + NAD+ <=> Acetyl-CoA + CO2 + NADH + H+ (R00705, EC 1.2.1.18, 1.2.1.27). Catalysed by malonate-semialdehyde dehydrogenase (acetylating) / methylmalonate-semialdehyde dehydrogenase: iolA (MP3633_2449), MP3633_3196.
3-Oxopropanoate => Acetyl-CoA. 3-Oxopropanoate + CoA + NADP+ <=> Acetyl-CoA + CO2 + NADPH + H+ (R00706, EC 1.2.1.18). Catalysed by malonate-semialdehyde dehydrogenase (acetylating) / methylmalonate-semialdehyde dehydrogenase: iolA, MP3633_3196.
Oxaloacetate + Propanoyl-CoA <=> 2-Methylcitrate. 2-Methylcitrate + CoA <=> Propanoyl-CoA + Oxaloacetate + H2O (R00931, EC 2.3.3.5). Catalysed by 2-methylcitrate synthase: MP3633_0627.
2-Methylcitrate => (Z)-But-2-ene-1,2,3-tricarboxylate. 2-Methylcitrate <=> (Z)-But-2-ene-1,2,3-tricarboxylate + H2O (R04424, EC 4.2.1.79). Catalysed by 2-methylcitrate dehydratase: MP3633_0626.
(Z)-But-2-ene-1,2,3-tricarboxylate <=> (2S,3R)-3-Hydroxybutane-1,2,3-tricarboxylate. (2S,3R)-3-Hydroxybutane-1,2,3-tricarboxylate <=> (Z)-But-2-ene-1,2,3-tricarboxylate + H2O (R04425, EC 4.2.1.99). Catalysed by aconitate hydratase 2 / 2-methylisocitrate dehydratase: MP3633_1874.
(2S,3R)-3-Hydroxybutane-1,2,3-tricarboxylate <=> Succinate. (2S,3R)-3-Hydroxybutane-1,2,3-tricarboxylate <=> Pyruvate + Succinate (R00409, EC 4.1.3.30). Catalysed by methylisocitrate lyase: MP3633_0628.
Propanoyl-CoA <=> Propionyladenylate. Propionyladenylate + CoA <=> AMP + Propanoyl-CoA (R00926, EC 6.2.1.1). Catalysed by acetyl-CoA synthetase: MP3633_1223.
Propionyladenylate <=> Propanoate. ATP + Propanoate <=> Diphosphate + Propionyladenylate (R01354, EC 6.2.1.1). Catalysed by acetyl-CoA synthetase: MP3633_1223.
Propanoyl phosphate <=> Propanoyl-CoA. Propanoyl-CoA + Orthophosphate <=> Propanoyl phosphate + CoA (R00921, EC 2.3.1.8). Catalysed by phosphate acetyltransferase: MP3633_2066.
Thiamin diphosphate + 2-Oxobutanoate => 2-(alpha-Hydroxypropyl)thiamine diphosphate. 2-Oxobutanoate + Thiamin diphosphate <=> 2-(alpha-Hydroxypropyl)thiamine diphosphate + CO2 (R10996, EC 1.2.4.4). Catalysed by 2-oxoisovalerate dehydrogenase E1 component: MP3633_1132.
2-(alpha-Hydroxypropyl)thiamine diphosphate + Enzyme N6-(lipoyl)lysine <=> Enzyme N6-(S-propyldihydrolipoyl)lysine + Thiamin diphosphate (R10997, EC 1.2.4.4). Catalysed by 2-oxoisovalerate dehydrogenase E1 component: MP3633_1132.
Enzyme N6-(dihydrolipoyl)lysine => Enzyme N6-(lipoyl)lysine. Enzyme N6-(dihydrolipoyl)lysine + NAD+ <=> Enzyme N6-(lipoyl)lysine + NADH + H+ (R07618, EC 1.8.1.4). Catalysed by dihydrolipoyl dehydrogenase: MP3633_0062, MP3633_1409.
Propanoate <=> Propanoyl-CoA. Acetyl-CoA + Propanoate <=> Acetate + Propanoyl-CoA (R00928, EC 2.8.3.1). Catalysed by propionate CoA-transferase: MP3633_1204.
Propanoate <=> Propanoyl phosphate. ATP + Propanoate <=> ADP + Propanoyl phosphate (R01353, EC 2.7.2.1). Catalysed by acetate kinase: MP3633_2065.
Propenoyl-CoA => Propanoyl-CoA. Propanoyl-CoA + NADP+ <=> Propenoyl-CoA + NADPH + H+ (R00919, EC 1.3.1.-). Catalysed by acrylyl-CoA reductase (NADPH): MP3633_3807.
3-Oxopropanoate <=> beta-Alanine. L-Alanine + 3-Oxopropanoate <=> Pyruvate + beta-Alanine (R00907, EC 2.6.1.18). Catalysed by beta-alanine--pyruvate transaminase: MP3633_2507.
beta-Alanine <=> 3-Oxopropanoate. beta-Alanine + 2-Oxoglutarate <=> 3-Oxopropanoate + L-Glutamate (R00908, EC 2.6.1.19). Catalysed by 4-aminobutyrate aminotransferase / (S)-3-amino-2-methylpropionate transaminase / 5-aminovalerate transaminase: MP3633_0059.
Acetyl-CoA => Malonyl-CoA. ATP + Acetyl-CoA + HCO3- <=> ADP + Orthophosphate + Malonyl-CoA (R00742, EC 6.4.1.2). Catalysed by acetyl-CoA carboxylase, biotin carboxylase subunit: MP3633_3133, MP3633_1247; acetyl-CoA carboxylase carboxyl transferase subunit alpha: accA (MP3633_2756); acetyl-CoA carboxylase carboxyl transferase subunit beta: MP3633_1831; acetyl-CoA carboxylase biotin carboxyl carrier protein: MP3633_3134, MP3633_1248.
Malonyl-CoA => Acetyl-CoA. Malonyl-CoA <=> Acetyl-CoA + CO2 (R00233, EC 4.1.1.9). Catalysed by malonyl-CoA decarboxylase: MP3633_3540.
(S)-Methylmalonate semialdehyde => Propanoyl-CoA. (S)-Methylmalonate semialdehyde + CoA + NAD+ <=> Propanoyl-CoA + CO2 + NADH + H+ (R00935, EC 1.2.1.27). Catalysed by malonate-semialdehyde dehydrogenase (acetylating) / methylmalonate-semialdehyde dehydrogenase: iolA, MP3633_3196.
Succinate <=> Succinyl-CoA. ATP + Succinate + CoA <=> ADP + Orthophosphate + Succinyl-CoA (R00405, EC 6.2.1.5). Catalysed by succinyl-CoA synthetase alpha subunit: MP3633_1411; succinyl-CoA synthetase beta subunit: MP3633_1410.
Glycerone phosphate => Methylglyoxal. Glycerone phosphate <=> Methylglyoxal + Orthophosphate (R01016, EC 4.2.3.3). Catalysed by methylglyoxal synthase: mgsA (MP3633_2941).
(S)-Lactate <=> Lactoyl-CoA. Lactoyl-CoA + Propanoate <=> (S)-Lactate + Propanoyl-CoA (R01449, EC 2.8.3.1). Catalysed by propionate CoA-transferase: MP3633_1204.

Name of this pathway: Propanoate metabolism - Marinomonas primoryensis
KEGG pathway mpri00640
Class: Metabolism > Carbohydrate metabolism

## Modules complete in this genome
Methylcitrate cycle (M00982)
